Organism: Lactuca sativa
Source: MapMan bin assignment (PLAZA 5.0)

E2 ubiquitin-conjugating protein (2):
Lsat_1_v5_gn_4_53041, Lsat_1_v5_gn_5_39960

E3 ubiquitin ligase (16):
Lsat_1_v5_gn_4_150201, Lsat_1_v5_gn_6_31981, Lsat_1_v5_gn_6_34421, Lsat_1_v5_gn_9_5860, Lsat_1_v5_gn_6_79980, Lsat_1_v5_gn_3_85201, Lsat_1_v5_gn_5_99060, Lsat_1_v5_gn_9_5901, Lsat_1_v5_gn_2_102081, Lsat_1_v5_gn_3_94600, Lsat_1_v5_gn_4_168200, Lsat_1_v5_gn_9_22861, Lsat_1_v5_gn_1_18621, Lsat_1_v5_gn_4_175661, Lsat_1_v5_gn_8_53481, Lsat_1_v5_gn_8_162820

MapMan bin: Nutrient uptake > phosphorus assimilation > phosphate homeostasis
Identifier: 25.3.3
Parent bin: Nutrient uptake > phosphorus assimilation
Child terms with annotated genes: Nutrient uptake > phosphorus assimilation > phosphate homeostasis > E2 ubiquitin-conjugating protein (PHO2) (2); Nutrient uptake > phosphorus assimilation > phosphate homeostasis > E3 ubiquitin ligase (NLA) (16)
